Sulfur relay system - Roseburia hominis
KEGG pathway rho04122
Organism: Roseburia hominis (Prokaryotes > Bacteria > Clostridia > Roseburia)
Projected from a reference pathway through KEGG orthologs, so not all of it need apply to this organism.
Class: Genetic Information Processing > Folding, sorting and degradation

Interactions and regulation (reference wiring, genes placed by orthology)
* Key: -> activation, -| inhibition, => induced expression, =| repressed expression, --- binding, -+- dissociation, ..> indirect effect, -/- lost interaction, ... state change.
* RHOM_05450 [iscS]/RHOM_04610 [iscS]/RHOM_05125 [iscS] -> RHOM_05455 [thiI]

Genes
* RHOM_05450: cysteine sulfinate desulfinase/cysteine desulfurase and related enzyme [K04487; EC 2.8.1.7]
* RHOM_04610: cysteine desulfurase NifS [K04487; EC 2.8.1.7]
* RHOM_05125: cysteine desulfurase NifS [K04487; EC 2.8.1.7]
* mnmA (RHOM_11240): tRNA-specific 2-thiouridylase MnmA [K00566; EC 2.8.1.13]
* RHOM_05455: thiamine biosynthesis ATP pyrophosphatase [K03151; EC 2.8.1.4]
